# RNA polymerase - Pseudomonas salmasensis
KEGG pathway psam03020
Organism: Pseudomonas salmasensis (Prokaryotes > Bacteria > other Gammaproteobacteria > Pseudomonas)
Genes are placed on KEGG's reference pathway by orthology. The organism may not use every step.
Only part of this genome's gene assignments is listed here.
Class: Genetic Information Processing > Transcription

Genes:
  rpoA (HU731_012610): DNA-directed RNA polymerase subunit alpha [K03040; EC 2.7.7.6]
  rpoB (HU731_012770): DNA-directed RNA polymerase subunit beta [K03043; EC 2.7.7.6]
  rpoC (HU731_012765): DNA-directed RNA polymerase subunit beta' [K03046; EC 2.7.7.6]
  rpoZ (HU731_015255): DNA-directed RNA polymerase subunit omega [K03060; EC 2.7.7.6]
